Thiamine diphosphate biosynthesis in Cohnella herbarum

Class: Cofactor biosynthesis. Proteins placed by automatic annotation (unreviewed entries).

Sub-pathway: thiamine diphosphate from thiamine phosphate
Step 1 of 1: thiamine-phosphate kinase (EC 2.7.4.16). Genes: thiL (HH215_31315, A0A7Z2VQG7)
  thiamine phosphate + ATP = thiamine diphosphate + ADP [RHEA:15913]

Not placed at a step:
Member: tRNA uracil 4-sulfurtransferase (EC 2.8.1.4). Genes: thiI (HH215_10845, A0A7Z2VIT1)
  [ThiI sulfur-carrier protein]-S-sulfanyl-L-cysteine + a uridine in tRNA + 2 reduced [2Fe-2S]-[ferredoxin] + ATP + H(+) = [ThiI sulfur-carrier protein]-L-cysteine + a 4-thiouridine in tRNA + 2 oxidized [2Fe-2S]-[ferredoxin] + AMP + diphosphate [RHEA:24176]
  [ThiS sulfur-carrier protein]-C-terminal Gly-Gly-AMP + S-sulfanyl-L-cysteinyl-[cysteine desulfurase] + AH2 = [ThiS sulfur-carrier protein]-C-terminal-Gly-aminoethanethioate + L-cysteinyl-[cysteine desulfurase] + A + AMP + 2 H(+) [RHEA:43340]
Member: aminopyrimidine aminohydrolase (EC 3.5.99.2). Genes: pqqC (HH215_06500, A0A7Z2VRW0)
  4-amino-5-aminomethyl-2-methylpyrimidine + H2O = 4-amino-5-hydroxymethyl-2-methylpyrimidine + NH4(+) [RHEA:31799]
  thiamine + H2O = 5-(2-hydroxyethyl)-4-methylthiazole + 4-amino-5-hydroxymethyl-2-methylpyrimidine + H(+) [RHEA:17509]
